A KEGG organism pathway
Organism: Methylobacterium tardum (Prokaryotes > Bacteria > Alphaproteobacteria > Methylobacterium)
The steps and any description are KEGG's general ones. This genome's genes are matched to them by orthology.

Reaction sequence 1
1) Oxaloacetate => Phosphoenolpyruvate. ATP + Oxaloacetate <=> ADP + Phosphoenolpyruvate + CO2 (R00341, EC 4.1.1.49). Catalysed by phosphoenolpyruvate carboxykinase (ATP): M6G65_32535.
2) Phosphoenolpyruvate <=> 2-Phospho-D-glycerate. 2-Phospho-D-glycerate <=> Phosphoenolpyruvate + H2O (R00658, EC 4.2.1.11). Catalysed by enolase 1/2/3: eno (M6G65_03925).
3) 2-Phospho-D-glycerate <=> 3-Phospho-D-glycerate (R01518, EC 5.4.2.11, 5.4.2.12). Catalysed by 2,3-bisphosphoglycerate-dependent phosphoglycerate mutase: M6G65_00610, M6G65_17820; 2,3-bisphosphoglycerate-independent phosphoglycerate mutase: gpmI (M6G65_23190).
4) 3-Phospho-D-glycerate <=> 3-Phospho-D-glyceroyl phosphate. ATP + 3-Phospho-D-glycerate <=> ADP + 3-Phospho-D-glyceroyl phosphate (R01512, EC 2.7.2.3). Catalysed by phosphoglycerate kinase: M6G65_00840.
5) 3-Phospho-D-glyceroyl phosphate <=> D-Glyceraldehyde 3-phosphate. D-Glyceraldehyde 3-phosphate + Orthophosphate + NAD+ <=> 3-Phospho-D-glyceroyl phosphate + NADH + H+ (R01061, EC 1.2.1.12). Catalysed by glyceraldehyde 3-phosphate dehydrogenase (phosphorylating): gap (M6G65_00850).
6) D-Glyceraldehyde 3-phosphate <=> Glycerone phosphate (R01015, EC 5.3.1.1). Catalysed by triosephosphate isomerase (TIM): tpiA (M6G65_32735).
7) Glycerone phosphate + D-Glyceraldehyde 3-phosphate <=> D-Fructose 1,6-bisphosphate. D-Fructose 1,6-bisphosphate <=> Glycerone phosphate + D-Glyceraldehyde 3-phosphate (R01068, EC 4.1.2.13). Catalysed by fructose-bisphosphate aldolase, class II: fba (M6G65_00830); fructose-bisphosphate aldolase, class I: M6G65_10560.
8) D-Fructose 1,6-bisphosphate => D-Fructose 6-phosphate. D-Fructose 1,6-bisphosphate + H2O <=> D-Fructose 6-phosphate + Orthophosphate (R00762, EC 3.1.3.11). Catalysed by fructose-1,6-bisphosphatase II / sedoheptulose-1,7-bisphosphatase: glpX (M6G65_17950).

Reaction sequence 2
1) Pyruvate + Thiamin diphosphate => 2-(alpha-Hydroxyethyl)thiamine diphosphate. Pyruvate + Thiamin diphosphate <=> 2-(alpha-Hydroxyethyl)thiamine diphosphate + CO2 (R00014, EC 1.2.4.1). Catalysed by pyruvate dehydrogenase E1 component subunit alpha: pdhA (M6G65_03945); pyruvate dehydrogenase E1 component subunit beta: M6G65_03950; pyruvate dehydrogenase E1 component: mdeB (M6G65_19135).
2) 2-(alpha-Hydroxyethyl)thiamine diphosphate + Enzyme N6-(lipoyl)lysine <=> [Dihydrolipoyllysine-residue acetyltransferase] S-acetyldihydrolipoyllysine + Thiamin diphosphate (R03270, EC 1.2.4.1). Catalysed by pyruvate dehydrogenase E1 component subunit alpha: pdhA; pyruvate dehydrogenase E1 component subunit beta: M6G65_03950; pyruvate dehydrogenase E1 component: mdeB.
3) [Dihydrolipoyllysine-residue acetyltransferase] S-acetyldihydrolipoyllysine <=> Acetyl-CoA + Enzyme N6-(dihydrolipoyl)lysine. Acetyl-CoA + Enzyme N6-(dihydrolipoyl)lysine <=> CoA + [Dihydrolipoyllysine-residue acetyltransferase] S-acetyldihydrolipoyllysine (R02569, EC 2.3.1.12). Catalysed by pyruvate dehydrogenase E2 component (dihydrolipoyllysine-residue acetyltransferase): M6G65_03965, M6G65_19140.
- Alternative to steps 1-3: Pyruvate => Acetyl-CoA. Pyruvate + CoA + NAD+ <=> Acetyl-CoA + CO2 + NADH + H+ (R00209, EC 1.2.1.104). Catalysed by pyruvate dehydrogenase E1 component subunit alpha: pdhA; pyruvate dehydrogenase E1 component subunit beta: M6G65_03950; pyruvate dehydrogenase E1 component: mdeB; dihydrolipoyl dehydrogenase: lpdA (M6G65_03630), lpdA (M6G65_03975), lpdA (M6G65_19145), M6G65_29000; pyruvate dehydrogenase E2 component (dihydrolipoyllysine-residue acetyltransferase): M6G65_03965, M6G65_19140.
4) Enzyme N6-(dihydrolipoyl)lysine <=> Enzyme N6-(lipoyl)lysine. Enzyme N6-(dihydrolipoyl)lysine + NAD+ <=> Enzyme N6-(lipoyl)lysine + NADH + H+ (R07618, EC 1.8.1.4). Catalysed by dihydrolipoyl dehydrogenase: lpdA, M6G65_29000.

Reaction sequence 3 (genes listed for only part of it)
1) alpha-D-Glucose => alpha-D-Glucose 6-phosphate. Reaction R01786 or R02189 or R09085. No gene is listed for this step.
2) alpha-D-Glucose 6-phosphate <=> D-Fructose 6-phosphate (R13199, EC 5.3.1.9). Catalysed by transaldolase / glucose-6-phosphate isomerase: M6G65_12860.
3) D-Fructose 6-phosphate => D-Fructose 1,6-bisphosphate. Reaction R00756 or R05805. No gene is listed for this step.
4) D-Fructose 1,6-bisphosphate <=> Glycerone phosphate + D-Glyceraldehyde 3-phosphate. Reaction R01068 (fba, M6G65_10560), as in step 7 of reaction sequence 1.
5) Glycerone phosphate <=> D-Glyceraldehyde 3-phosphate. Reaction R01015 (tpiA), as in step 6 of reaction sequence 1.
6) D-Glyceraldehyde 3-phosphate <=> 3-Phospho-D-glyceroyl phosphate. Reaction R01061 (gap), as in step 5 of reaction sequence 1.
7) 3-Phospho-D-glyceroyl phosphate <=> 3-Phospho-D-glycerate. Reaction R01512 (M6G65_00840), as in step 4 of reaction sequence 1.
8) 3-Phospho-D-glycerate <=> 2-Phospho-D-glycerate. Reaction R01518 (M6G65_00610, M6G65_17820, gpmI), as in step 3 of reaction sequence 1.
9) 2-Phospho-D-glycerate <=> Phosphoenolpyruvate. Reaction R00658 (eno), as in step 2 of reaction sequence 1.
10) Phosphoenolpyruvate => Pyruvate. ATP + Pyruvate <=> ADP + Phosphoenolpyruvate (R00200, EC 2.7.1.40). Catalysed by pyruvate kinase: pyk (M6G65_00685), pyk (M6G65_31715).

Further reactions
- alpha-D-Glucose <=> beta-D-Glucose (R01602, EC 5.1.3.3). Catalysed by aldose 1-epimerase: M6G65_09120, M6G65_25560.
- alpha-D-Glucose 6-phosphate <=> beta-D-Glucose 6-phosphate (R02739, EC 5.3.1.9). Catalysed by transaldolase / glucose-6-phosphate isomerase: M6G65_12860.
- alpha-D-Glucose 6-phosphate <=> beta-D-Fructose 6-phosphate (R02740, EC 5.3.1.9). Catalysed by transaldolase / glucose-6-phosphate isomerase: M6G65_12860.
- Acetate => Acetyl-CoA. ATP + Acetate + CoA <=> AMP + Diphosphate + Acetyl-CoA (R00235, EC 6.2.1.1). Catalysed by acetyl-CoA synthetase: acs (M6G65_19210), M6G65_22790.
- Acetaldehyde <=> Acetate. Acetaldehyde + NADP+ + H2O <=> Acetate + NADPH + H+ (R00711, EC 1.2.1.-). Catalysed by aldehyde dehydrogenase: M6G65_00790.
- D-Glucose 1-phosphate <=> alpha-D-Glucose 6-phosphate (R00959, EC 5.4.2.2). Catalysed by phosphoglucomutase: M6G65_07090.

Name of this pathway: Glycolysis / Gluconeogenesis - Methylobacterium tardum
KEGG pathway mtad00010
Class: Metabolism > Carbohydrate metabolism

Modules complete in this genome
- Glycolysis, core module involving three-carbon compounds (M00002)
- Gluconeogenesis, oxaloacetate => fructose-6P (M00003)
- Pyruvate oxidation, pyruvate => acetyl-CoA (M00307)
